Cofactor and Prosthetic Group Biosynthesis in Aspergillus fumigatus
Subsystem of Afu_draft (panAsp-GEM), a genome-scale metabolic model of Aspergillus fumigatus. It holds 67 reactions and 62 genes.
The model file names no subsystems; reactions are grouped by the subsystem or pathway that their identifiers have in BiGG, VMH, KEGG or MetaCyc, so a group may be only a fragment of its pathway.

reaction | equation | compartment | EC | gene rule | PMID
chorismate hydroxymutase | chorismate <=> isochorismate | cytoplasm | 5.4.4.2 | cluster_7976 | -
Isochorismate pyruvate-hydrolase | H2O + isochorismate <=> pyruvate + 2,3-dihydroxy-2,3-dihydrobenzoate | cytoplasm | 3.3.2.1 | cluster_14574 or cluster_5080 | -
2,3-dihydro-2,3-dihydroxybenzoate:NAD+ oxidoreductase | NAD(+) + 2,3-dihydroxy-2,3-dihydrobenzoate => NADH + 2,3-dihydroxybenzoate | cytoplasm | 1.3.1.28 | - | -
nicotinamide ribonucleotide phosphohydrolase | H2O + NMN => phosphate + nicotinamide ribose | cytoplasm | 3.1.3.5, 3.1.3.- | cluster_279 | -
ATP:molybdopterin adenylyltransferase | ATP + H2Dtpp-mP <=> diphosphate + Adenylated molybdopterin | cytoplasm | 2.7.7.75 | cluster_1916 | -
pimeloyl-[acyl-carrier protein]:L-alanine C-pimeloyltransferase (decarboxylating) | L-alanine + Pimeloyl-[acp] <=> CO2 + Acyl-carrier protein + 8-amino-7-oxononanoate | cytoplasm | 2.3.1.47 | cluster_7415 or cluster_8029 | -
pimeloyl-[acyl-carrier protein]:L-alanine C-pimeloyltransferase (decarboxylating) | Pimeloyl-[acp] + L-alanine <=> CO2 + Acyl-carrier protein + 8-amino-7-oxononanoate | peroxisome | 2.3.1.47 | cluster_7415 or cluster_8029 | -
L-aspartate 1-carboxy-lyase (beta-alanine-forming) | L-aspartate => CO2 + beta-alanine | cytoplasm | 4.1.1.11, 4.1.1.15 | cluster_1112 or cluster_4297 | -
(R)-Pantoate:beta-alanine ligase (AMP-forming) | ATP + beta-alanine + (R)-pantoate => diphosphate + AMP + (R)-pantothenate | cytoplasm | 6.3.2.1 | cluster_9543 | -
ATP:pantothenate 4'-phosphotransferase | ATP + (R)-pantothenate => ADP + D-4'-Phosphopantothenate | cytoplasm | 2.7.1.33 | cluster_7750 | -
L-aspartate 1-carboxy-lyase (beta-alanine-forming) | L-aspartate => CO2 + beta-alanine | mitochondrion | 4.1.1.11, 4.1.1.15 | cluster_1112 or cluster_4297 | -
(R)-Pantoate:NADP+ 2-oxidoreductase | NADPH + 2-dehydropantoate => NADP(+) + (R)-pantoate | cytoplasm | 1.1.1.169 | cluster_7375 or cluster_8767 or cluster_8776 | -
D-ribulose 5-phosphate formate-lyase (L-3,4-dihydroxybutan-2-one 4-phosphate-forming) | D-ribulose 5-phosphate => formate + 2-hydroxy-3-oxobutyl phosphate | cytoplasm | 4.1.99.12 | cluster_12904 | -
S-Formylglutathione hydrolase | H2O + S-formylglutathione <=> glutathione + formate | cytoplasm | 3.1.2.12 | cluster_12128 | -
5-amino-6-(D-ribitylamino)uracil butanedionetransferase | 2-hydroxy-3-oxobutyl phosphate + 5-amino-6-(D-ribitylamino)uracil => 2 H2O + phosphate + 6,7-dimethyl-8-(1-D-ribityl)lumazine | cytoplasm | 2.5.1.78 | cluster_13028 | -
chorismate:L-glutamine aminotransferase | L-glutamine + chorismate => L-glutamate + 4-amino-4-deoxychorismate | cytoplasm | 2.6.1.85 | cluster_2273 | -
7,8-dihydropteroate:L-glutamate ligase (ADP-forming) | ATP + L-glutamate + 7,8-dihydropteroate => ADP + phosphate + dihydrofolate | cytoplasm | 6.3.2.12, 6.3.2.17 | cluster_8564 | -
5,6,7,8-tetrahydrofolate:NADP+ oxidoreductase | NADPH + dihydrofolate => NADP(+) + tetrahydrofolate | cytoplasm | 1.5.1.3 | cluster_12364 or cluster_13347 | -
L-glutamate:L-cysteine gamma-ligase (ADP-forming) | ATP + L-glutamate + L-cysteine => ADP + phosphate + gamma-L-Glutamyl-L-cysteine | cytoplasm | 6.3.2.2 | cluster_3488 | -
gamma-L-glutamyl-L-cysteine:glycine ligase (ADP-forming) | ATP + glycine + gamma-L-Glutamyl-L-cysteine => ADP + phosphate + glutathione | cytoplasm | 6.3.2.3 | cluster_6276 | -
4-amino-4-deoxychorismate pyruvate-lyase | 4-amino-4-deoxychorismate => pyruvate + 4-aminobenzoate | cytoplasm | 4.1.3.38 | cluster_3905 | -
O-Phospho-4-hydroxy-L-threonine phospho-lyase (adding water) | H2O + 4-(phosphonooxy)-L-threonine => phosphate + 4-hydroxy-L-threonine | cytoplasm | 4.2.3.1 | cluster_5401 | -
6-Carboxyhexanoyl-CoA:L-alanine C-carboxyhexanoyltransferase (decarboxylating) | L-alanine + pimeloyl-CoA => CO2 + CoA + 8-amino-7-oxononanoate | cytoplasm | 2.3.1.47 | cluster_7415 or cluster_8029 | -
S-Adenosyl-L-methionine:8-amino-7-oxononanoate aminotransferase | S-adenosyl-L-methionine + 8-amino-7-oxononanoate <=> S-adenosyl-4-methylthio-2-oxobutanoate + 7,8-diaminononanoate | mitochondrion | 2.6.1.62 | cluster_2348 | -
7,8-Diaminononanoate:carbon-dioxide cyclo-ligase | CO2 + ATP + 7,8-diaminononanoate <=> phosphate + ADP + dethiobiotin | mitochondrion | 6.3.3.3 | cluster_2348 | -
ATP:dephospho-CoA 3'-phosphotransferase | ATP + dephospho-CoA => ADP + CoA | mitochondrion | 2.7.1.24 | cluster_3850 | -
5,6,7,8-tetrahydrofolate:NADP+ oxidoreductase | NADPH + dihydrofolate => NADP(+) + tetrahydrofolate | mitochondrion | 1.5.1.3 | cluster_12364 or cluster_13347 | -
7,8-dihydroneopterin glycolaldehyde-lyase [6-(hydroxymethyl)-7,8-dihydropterin-forming] | 7,8-dihydroneopterin => 2-amino-6-(hydroxymethyl)-7,8-dihydropteridin-4-ol + glycolaldehyde | mitochondrion | 4.1.2.25 | cluster_10524 | -
ATP:6-hydroxymethyl-7,8-dihydropterin 6'-diphosphotransferase | ATP + 2-amino-6-(hydroxymethyl)-7,8-dihydropteridin-4-ol => AMP + (2-amino-4-hydroxy-7,8-dihydropteridin-6-yl)methyl trihydrogen diphosphate | mitochondrion | 2.7.6.3 | cluster_7510 | -
(7,8-dihydropterin-6-yl)methyl diphosphate:4-aminobenzoate 2-amino-4-hydroxy-7,8-dihydropteridine-6-methenyltransferase | (2-amino-4-hydroxy-7,8-dihydropteridin-6-yl)methyl trihydrogen diphosphate + 4-aminobenzoate => diphosphate + 7,8-dihydropteroate | mitochondrion | 2.5.1.15 | cluster_7510 | -
Dimethylallyl-diphosphate:isopentenyl-diphosphate dimethylallyltranstransferase | dimethylallyl diphosphate + isopentenyl diphosphate => diphosphate + geranyl diphosphate | cytoplasm | 2.5.1.1 | cluster_10646 | -
Geranyl-diphosphate:isopentenyl-diphosphate geranyltrans-transferase | isopentenyl diphosphate + geranyl diphosphate => diphosphate + 2-trans,6-trans-farnesyl diphosphate | cytoplasm | 2.5.1.10 | cluster_10646 | -
protoheme ferro-lyase (protoporphyrin-forming) | protoporphyrin + Fe2+ => heme b | mitochondrion | 4.99.1.1 | cluster_8386 | -
(2E,6E)-farnesyl-diphosphate:protoheme IX farnesyltranstransferase | H2O + 2-trans,6-trans-farnesyl diphosphate + heme b => diphosphate + Heme O | mitochondrion | 2.5.1.141 | cluster_6070 | -
glutathione:NADP+ oxidoreductase | NADPH + glutathione disulfide => NADP(+) + 2 glutathione | mitochondrion | 1.8.1.7 | cluster_5175 | -
D-ribulose 5-phosphate,D-glyceraldehyde 3-phosphate pyridoxal 5'-phosphate-lyase | L-glutamine + D-glyceraldehyde 3-phosphate + D-ribulose 5-phosphate => 3 H2O + phosphate + L-glutamate + pyridoxal 5'-phosphate | cytoplasm | 4.3.3.6 | cluster_10987 or cluster_11664 | -
Pyridoxine 5-phosphate:oxygen oxidoreductase | oxygen + pyridoxine 5'-phosphate <=> H2O2 + pyridoxal 5'-phosphate | cytoplasm | 1.4.3.5 | cluster_5713 | -
D-ribulose 5-phosphate,D-glyceraldehyde 3-phosphate pyridoxal 5'-phosphate-lyase | D-glyceraldehyde 3-phosphate + L-glutamine + D-ribulose 5-phosphate => 3 H2O + phosphate + L-glutamate + pyridoxal 5'-phosphate | mitochondrion | 4.3.3.6 | cluster_10987 or cluster_11664 | -
GTP 7,8-8,9-dihydrolase | H2O + GTP => formate + 7,8-dihydroneopterin 3'-triphosphate | cytoplasm | 3.5.4.16 | cluster_10968 or cluster_14041 | -
GTP 7,8-8,9-dihydrolase (diphosphate-forming) | 3 H2O + GTP => diphosphate + formate + 2,5-diamino-6-hydroxy-4-(5'-phosphoribosylamino)-pyrimidine | cytoplasm | 3.5.4.25 | cluster_7591 | -
ATP:4-methyl-5-(2-hydroxyethyl)-thiazole 2-phosphotransferase | ATP + 5-(2-hydroxyethyl)-4-methylthiazole => ADP + 4-methyl-5-(2-phosphonooxyethyl)thiazole | cytoplasm | 2.7.1.50 | cluster_6191 | -
2-methyl-4-amino-5-hydroxymethylpyrimidine-diphosphate:4-methyl-5-(2-phosphoethyl)-thiazole 2-methyl-4-aminopyridine-5-methenyltransferase | 4-amino-2-methyl-5-diphosphomethylpyrimidine + 4-methyl-5-(2-phosphonooxyethyl)thiazole => diphosphate + TMP | cytoplasm | 2.5.1.3 | cluster_6191 | -
ATP:NAD+ 2'-phosphotransferase | NAD(+) + ATP => NADP(+) + ADP | mitochondrion | 2.7.1.23 | cluster_7568 | -
5-phospho-alpha-D-ribose 1-diphosphate:nicotinate ligase (ADP, diphosphate-forming) | 5-phospho-alpha-D-ribose 1-diphosphate + nicotinate => diphosphate + Nicotinate D-ribonucleotide | cytoplasm | 6.3.4.21 | cluster_5587 | -
ATP:nicotinamide-nucleotide adenylyltransferase | ATP + NMN => NAD(+) + diphosphate | cytoplasm | 2.7.7.1, 2.7.7.18 | cluster_11301 | -
ATP:NAD+ 2'-phosphotransferase | NAD(+) + ATP => NADP(+) + ADP | cytoplasm | 2.7.1.23 | cluster_3322 or cluster_6540 | -
S-Adenosyl-L-methionine:uroporphyrin-III C-methyltransferase | NAD(+) + precorrin-2 => NADH + sirohydrochlorin | cytoplasm | 1.3.1.76 | cluster_14092 | -
S-Adenosyl-L-methionine:uroporphyrin-III C-methyltransferase | sirohydrochlorin + Fe2+ => siroheme | cytoplasm | 4.99.1.4 | cluster_14092 | -
S-(hydroxymethyl)glutathione dehydrogenase | NAD(+) + S-hydroxymethylglutathione => NADH + S-formylglutathione | cytoplasm | 1.1.1.284 | cluster_4118 | -
N-[(R)-4'-Phosphopantothenoyl]-L-cysteine carboxy-lyase | (R)-4'-Phosphopantothenoyl-L-cysteine <=> CO2 + pantetheine 4'-phosphate | cytoplasm | 4.1.1.36 | cluster_12792 | -
5-aminolevulinate hydro-lyase (adding 5-aminolevulinate and cyclizing; porphobilinogen-forming) | 2 5-aminolevulinate => 2 H2O + porphobilinogen | cytoplasm | 4.2.1.24 | cluster_9823 | -
porphobilinogen:(4-[2-carboxyethyl]-3-[carboxymethyl]pyrrol-2-yl)methyltransferase (hydrolysing); porphobilinogen ammonia-lyase (polymerizing) | H2O + 4 porphobilinogen => 4 NH3 + hydroxymethylbilane | cytoplasm | 2.5.1.61 | cluster_10199 or cluster_10788 | -
ATP:riboflavin 5'-phosphotransferase | ATP + riboflavin => ADP + FMN | cytoplasm | 2.7.1.26 | cluster_3275 | -
ATP:FMN adenylyltransferase | ATP + FMN => diphosphate + FAD | cytoplasm | 2.7.7.2 | cluster_11377 | -
ATP:riboflavin 5'-phosphotransferase | ATP + riboflavin => FMN + ADP | mitochondrion | 2.7.1.26 | cluster_3275 | -
ATP:N-ribosylnicotinamide 5'-phosphotransferase | ATP + nicotinamide ribose => ADP + NMN | nucleus | 2.7.1.22 | cluster_388 | -
ATP:nicotinamide-nucleotide adenylyltransferase | ATP + NMN => NAD(+) + diphosphate | nucleus | 2.7.7.1, 2.7.7.18 | cluster_11301 or cluster_12379 | -
Uroporphyrinogen-III carboxy-lyase | uroporphyrinogen III => 4 CO2 + coproporphyrinogen III | cytoplasm | 4.1.1.37 | cluster_9729 | -
Coproporphyrinogen:oxygen oxidoreductase(decarboxylating) | oxygen + coproporphyrinogen III => 2 CO2 + 2 H2O + protoporphyrinogen | cytoplasm | 1.3.3.3 | cluster_8113 | -
S-adenosyl-L-methionine:uroporphyrin-III C-methyltransferase | 2 S-adenosyl-L-methionine + uroporphyrinogen III => 2 S-adenosyl-L-homocysteine + precorrin-2 | cytoplasm | 2.1.1.107 | cluster_5171 | -
S-adenosyl-L-methionine:3-(all-trans-octaprenyl)benzene-1,2-diol 2-O-methyltransferase | S-adenosyl-L-methionine + 3-(all-trans-octaprenyl)benzene-1,2-diol <=> S-adenosyl-L-homocysteine + 6-methoxy-2-octaprenylphenol | mitochondrion | 2.1.1.222 | cluster_10681 | -
2,5-Diamino-6-hydroxy-4-(5-phosphoribosylamino)-pyrimidine 2-aminohydrolase | H2O + 2,5-diamino-6-hydroxy-4-(5'-phosphoribosylamino)-pyrimidine => NH3 + 5-amino-6-(5-phosphoribosylamino)uracil | nucleus | 3.5.4.26 | cluster_3811 | -
ATP:pyridoxal 5'-phosphotransferase | ATP + pyridoxal => ADP + pyridoxal 5'-phosphate | cytoplasm | 2.7.1.35 | cluster_10001 | -
ATP:pyridoxal 5'-phosphotransferase | ATP + pyridoxamine => ADP + pyridoxamine 5'-phosphate | cytoplasm | 2.7.1.35 | cluster_10001 | -
Pyridoxamine-5'-phosphate:oxygen oxidoreductase (deaminating) | H2O + oxygen + pyridoxamine 5'-phosphate => NH3 + H2O2 + pyridoxal 5'-phosphate | cytoplasm | 1.4.3.5 | cluster_5713 | -
ATP:pyridoxine 5'-phosphotransferase | ATP + pyridoxine => ADP + pyridoxine 5'-phosphate | cytoplasm | 2.7.1.35 | cluster_10001 | -
lipoate---protein ligase | ATP + Lipoate => diphosphate + Lipoyl-AMP | mitochondrion | 6.3.1.20 | cluster_7822 | -

Genes: cluster_7976, cluster_279, cluster_14574, cluster_5080, cluster_6070, cluster_1916, cluster_7415, cluster_8029, cluster_1112, cluster_4297, cluster_7510, cluster_7375, cluster_8767, cluster_8776, cluster_12904, cluster_2273, cluster_3905, cluster_5401, cluster_2348, cluster_8113, cluster_3850, cluster_12364, cluster_13347, cluster_8564, cluster_10524, cluster_10646, cluster_8386, cluster_11377, cluster_3488, cluster_5175, cluster_6276, cluster_10987, cluster_11664, cluster_10968, cluster_14041, cluster_7591, cluster_6191, cluster_10199, cluster_10788, cluster_3322, cluster_6540, cluster_7568, cluster_5587, cluster_11301, cluster_12379, cluster_7750, cluster_9543, cluster_12792, cluster_9823, cluster_5713, cluster_3275, cluster_13028, cluster_388, cluster_12128, cluster_14092, cluster_9729, cluster_5171, cluster_4118, cluster_10681, cluster_3811, cluster_10001, cluster_7822